ammonia assimilation cycle I

Organism: Zea mays Tzi8
Source: MaizeGDB_E2P2_Tzi8 E2P2 pathway table (computationally predicted pathway/genome database)

Identifier: PWY-6963
Synonyms: GS/GOGAT pathway
Pathway class: Ammonia Assimilation
Sub-pathways: L-glutamine biosynthesis I; L-glutamate biosynthesis IV
Evidence in the reference record: computational

Summary (from the reference record of this pathway):
The primary nitrogen assimilation routes in photosynthetic eukaryotes and prokaryotes are nitrogen fixation, nitrate assimilation, and ammonia assimilation. Ammonia is liberated by photorespiration, protein and amino acid metabolism, and the breakdown of nitrogen transport compounds. The rate of ammonia generation during photorespiration is about 10 times the rate of nitrate assimilation. The ammonia released from photorespiration is immediately re-assimilated via the ammonia assimilation cycle. The net result of this cycle is the conversion of one molecule of ammonia to one molecule of glutamate at the expense of one ATP molecule. The pathway includes two steps catalyzed by glutamine synthetase (GS) and glutamate synthase (also known as glutamine oxoglutarate aminotansferase or GOGAT), and thus is often referred to as the GS/GOGAT pathway. Two types of GOGAT are known in photosynthetic organisms - NADH-dependent, and ferredoxin-dependent. NADH-GOGAT is found in the nucleus of vascular plants, fungi, and diatoms. The ferredoxin-dependent enzyme is only found in Cyanobacteria and photosynthetic eukaryotes (see ammonia assimilation cycle II). An NADPH-dependent version of GOGAT is found in non-photosynthetic bacteria and archaea (see ammonia assimilation cycle III).

Steps:
[L-glutamine biosynthesis I]
1. ammonium + L-glutamate + ATP => H+ + L-glutamine + ADP + phosphate (EC 6.3.1.2; GLUTAMINESYN-RXN)
   enzyme: glutamine synthetase, encoded by Zm00042ab009660, Zm00042ab048150, Zm00042ab056540, Zm00042ab198350, Zm00042ab264620, Zm00042ab417960, Zm00042ab417990, Zm00042ab453590
[L-glutamate biosynthesis IV]
2. L-glutamine + 2-oxoglutarate + NADH + H+ => 2 L-glutamate + NAD+ (EC 1.4.1.14; GLUTAMATE-SYNTHASE-NADH-RXN)
   enzyme: glutamate synthase (NADH), encoded by Zm00042ab071860, Zm00042ab142730, Zm00042ab148070, Zm00042ab161820, Zm00042ab171400, Zm00042ab186490, Zm00042ab186500, Zm00042ab221400, Zm00042ab235180, Zm00042ab274250, Zm00042ab308590, Zm00042ab317960, Zm00042ab335500, Zm00042ab377310

Genes (22): Zm00042ab009660, Zm00042ab048150, Zm00042ab056540, Zm00042ab198350, Zm00042ab264620, Zm00042ab417960, Zm00042ab417990, Zm00042ab453590, Zm00042ab071860, Zm00042ab142730, Zm00042ab148070, Zm00042ab161820, Zm00042ab171400, Zm00042ab186490, Zm00042ab186500, Zm00042ab221400, Zm00042ab235180, Zm00042ab274250, Zm00042ab308590, Zm00042ab317960, Zm00042ab335500, Zm00042ab377310
